Organism: Aegilops tauschii
Source: MapMan bin assignment (PLAZA 5.0)

Genes assigned to this bin (1):
- AET5Gv20225700

MapMan bin: Protein homeostasis > ubiquitin-proteasome system > ubiquitin-fold protein conjugation > URM conjugation > ubiquitin-fold protein (URM1)
Identifier: 19.2.2.7.1
Parent bin: Protein homeostasis > ubiquitin-proteasome system > ubiquitin-fold protein conjugation > URM conjugation
